Nitrotoluene degradation - Paenibacillus sophorae
KEGG pathway psop00633
Organism: Paenibacillus sophorae (Prokaryotes > Bacteria > Bacilli > Paenibacillus)
Derived from the reference map by orthology, which does not show that the pathway is active here.
Class: Metabolism > Xenobiotics biodegradation and metabolism

[Reactions]
  2,4-Diamino-6-nitrotoluene <=> 2,4-Diamino-6-hydroxylaminotoluene (R08034, EC 1.12.99.6, 1.2.7.1, 1.2.7.4). Catalysed by pyruvate ferredoxin oxidoreductase alpha subunit: KP014_19380; pyruvate ferredoxin oxidoreductase gamma subunit: KP014_19385; anaerobic carbon-monoxide dehydrogenase catalytic subunit: cooS (KP014_17220); hydrogenase large subunit: KP014_23610; hydrogenase small subunit: KP014_23615, KP014_23620.
